MapMan bin: Protein modification > phosphorylation > CMGC protein kinase superfamily > CDK protein kinase families > protein kinase (CDK9)
Species: Manihot esculenta
Database: MapMan bin assignment (MapMan store resource 540)
Identifier: 18.4.3.1.8
Parent bin: Protein modification > phosphorylation > CMGC protein kinase superfamily > CDK protein kinase families

Genes assigned to this bin (16):
LOC110628864, LOC110601930, LOC110608199, manes.08g014700, LOC110599967, LOC110617416, LOC110621137, LOC110619580, LOC110622156, LOC110611940, LOC110630214, LOC110617550, LOC110624823, LOC110610642, manes.s001200, LOC110619413
